Pathway: Homologous recombination - Gilvimarinus japonicus
KEGG pathway gjp03440
Organism: Gilvimarinus japonicus (Prokaryotes > Bacteria > other Gammaproteobacteria > Gilvimarinus)
Projected from a reference pathway through KEGG orthologs, so not all of it need apply to this organism.
Only part of this genome's gene assignments is listed here.
Class: Genetic Information Processing > Replication and repair

## Genes
* pnp (R50076_30150): polyribonucleotide nucleotidyltransferase [K00962; EC 2.7.7.8]
* ruvC (R50076_20300): crossover junction endodeoxyribonuclease RuvC [K01159; EC 3.1.21.10]
* dnaB (R50076_03920): replicative DNA helicase [K02314; EC 5.6.2.3]
* dnaG (R50076_27350): DNA primase [K02316; EC 2.7.7.101]
* polA (R50076_01800): DNA polymerase I [K02335; EC 2.7.7.7]
* dnaE (R50076_19780): DNA polymerase III subunit alpha [K02337; EC 2.7.7.7]
* dnaN (R50076_00020): DNA polymerase III subunit beta [K02338; EC 2.7.7.7]
* holA (R50076_23100): DNA polymerase III subunit delta [K02340; EC 2.7.7.7]
* dnaX (R50076_24780): DNA polymerase III subunit gamma/tau [K02343; EC 2.7.7.7]
* ssb (R50076_06330): single-strand DNA-binding protein [K03111]
* ruvB (R50076_20280): holliday junction DNA helicase RuvB [K03551; EC 5.6.2.4]
* recA (R50076_12360): recombination protein RecA [K03553]
* recX (R50076_12370): regulatory protein [K03565]
* recO (R50076_14080): DNA repair protein RecO (recombination protein O) [K03584]
* recF (R50076_00030): DNA replication and repair protein RecF [K03629]
* recN (R50076_10660): DNA repair protein RecN (Recombination protein N) [K03631]
* recQ (R50076_25890): ATP-dependent DNA helicase RecQ [K03654; EC 5.6.2.4]
* recG (R50076_33440): ATP-dependent DNA helicase RecG [K03655; EC 5.6.2.4]
* uvrD (R50076_34720): ATP-dependent DNA helicase UvrD/PcrA/SRS2 [K03657; EC 5.6.2.4]
* R50076_29720: primosomal protein N' [K04066; EC 5.6.2.4]
* recJ (R50076_25100): single-stranded-DNA-specific exonuclease [K07462; EC 3.1.-.-]
